Target: Inpp5e
Organism: Rattus norvegicus (translated from human by orthology)
Identifier: Q9WVR1
Protein name: Phosphatidylinositol polyphosphate 5-phosphatase type IV

Regulation collected from pathway and interaction resources:
1. A6J4J4 acts on Inpp5e [SPIKE; PMID 17525332]
2. Binding partners, no direction known: A0A0G2K2B8 [HINT, IntAct; PMID 33961781, 35271311, 36931259]; Ywhag [HINT, HPRD; PMID 33961781, 35271311, 36931259, 15324660]